Biosynthesis of unsaturated fatty acids - Trichomycterus rosablanca
KEGG pathway trn01040
Organism: Trichomycterus rosablanca (Eukaryotes > Animals > Fishes > Siluriformes)
Genes are placed on KEGG's reference pathway by orthology. The organism may not use every step.
Class: Metabolism > Lipid metabolism

[beta-Oxidation, peroxisome, VLCFA (module M00861, complete in this genome)]
Step 1: (6Z,9Z,12Z,15Z,18Z,21Z)-Tetracosahexaenoyl-CoA => (2E,6Z,9Z,12Z,15Z,18Z,21Z)-Tetracosaheptaenoyl-CoA. (6Z,9Z,12Z,15Z,18Z,21Z)-Tetracosahexaenoyl-CoA + Oxygen <=> (2E,6Z,9Z,12Z,15Z,18Z,21Z)-Tetracosaheptaenoyl-CoA + Hydrogen peroxide (R07934, EC 1.3.3.6). Catalysed by acyl-CoA oxidase: acox3 (134312343), acox1 (134317127).
Step 2: (2E,6Z,9Z,12Z,15Z,18Z,21Z)-Tetracosaheptaenoyl-CoA => (3R,6Z,9Z,12Z,15Z,18Z,21Z)-3-Hydroxytetracosahexaenoyl-CoA. (3R,6Z,9Z,12Z,15Z,18Z,21Z)-3-Hydroxytetracosahexaenoyl-CoA <=> (2E,6Z,9Z,12Z,15Z,18Z,21Z)-Tetracosaheptaenoyl-CoA + H2O (R07935, EC 4.2.1.119). Catalysed by (3R)-3-hydroxyacyl-CoA dehydrogenase / 3a,7a,12a-trihydroxy-5b-cholest-24-enoyl-CoA hydratase / enoyl-CoA hydratase 2: hsd17b4 (134318131).
Step 3: (3R,6Z,9Z,12Z,15Z,18Z,21Z)-3-Hydroxytetracosahexaenoyl-CoA => (6Z,9Z,12Z,15Z,18Z,21Z)-3-Oxotetracosahexaenoyl-CoA. (3R,6Z,9Z,12Z,15Z,18Z,21Z)-3-Hydroxytetracosahexaenoyl-CoA + NAD+ <=> (6Z,9Z,12Z,15Z,18Z,21Z)-3-Oxotetracosahexaenoyl-CoA + NADH + H+ (R07936, EC 1.1.1.-). Catalysed by (3R)-3-hydroxyacyl-CoA dehydrogenase / 3a,7a,12a-trihydroxy-5b-cholest-24-enoyl-CoA hydratase / enoyl-CoA hydratase 2: hsd17b4.
Step 4: (6Z,9Z,12Z,15Z,18Z,21Z)-3-Oxotetracosahexaenoyl-CoA => (4Z,7Z,10Z,13Z,16Z,19Z)-Docosahexaenoyl-CoA. (4Z,7Z,10Z,13Z,16Z,19Z)-Docosahexaenoyl-CoA + Acetyl-CoA <=> CoA + (6Z,9Z,12Z,15Z,18Z,21Z)-3-Oxotetracosahexaenoyl-CoA (R07937, EC 2.3.1.16, 2.3.1.176). Catalysed by acetyl-CoA acyltransferase 1: acaa1 (134301255); sterol carrier protein 2: scp2a (134312142).
Step 5: New starting compound: (6Z,9Z,12Z,15Z,18Z)-Tetracosapentaenoyl-CoA => (2E,6Z,9Z,12Z,15Z,18Z)-Tetracosahexaenoyl-CoA. (6Z,9Z,12Z,15Z,18Z)-Tetracosapentaenoyl-CoA + Oxygen <=> (2E,6Z,9Z,12Z,15Z,18Z)-Tetracosahexaenoyl-CoA + Hydrogen peroxide (R07950, EC 1.3.3.6). Catalysed by acyl-CoA oxidase: acox3, acox1.
Step 6: (2E,6Z,9Z,12Z,15Z,18Z)-Tetracosahexaenoyl-CoA => (3R,6Z,9Z,12Z,15Z,18Z)-3-Hydroxytetracosapentaenoyl-CoA. (3R,6Z,9Z,12Z,15Z,18Z)-3-Hydroxytetracosapentaenoyl-CoA <=> (2E,6Z,9Z,12Z,15Z,18Z)-Tetracosahexaenoyl-CoA + H2O (R07951, EC 4.2.1.119). Catalysed by (3R)-3-hydroxyacyl-CoA dehydrogenase / 3a,7a,12a-trihydroxy-5b-cholest-24-enoyl-CoA hydratase / enoyl-CoA hydratase 2: hsd17b4.
Step 7: (3R,6Z,9Z,12Z,15Z,18Z)-3-Hydroxytetracosapentaenoyl-CoA => (6Z,9Z,12Z,15Z,18Z)-3-Oxotetracosapentaenoyl-CoA. (3R,6Z,9Z,12Z,15Z,18Z)-3-Hydroxytetracosapentaenoyl-CoA + NAD+ <=> (6Z,9Z,12Z,15Z,18Z)-3-Oxotetracosapentaenoyl-CoA + NADH + H+ (R07952, EC 1.1.1.-). Catalysed by (3R)-3-hydroxyacyl-CoA dehydrogenase / 3a,7a,12a-trihydroxy-5b-cholest-24-enoyl-CoA hydratase / enoyl-CoA hydratase 2: hsd17b4.
Step 8: (6Z,9Z,12Z,15Z,18Z)-3-Oxotetracosapentaenoyl-CoA => (4Z,7Z,10Z,13Z,16Z)-Docosapentaenoyl-CoA. (4Z,7Z,10Z,13Z,16Z)-Docosapentaenoyl-CoA + Acetyl-CoA <=> CoA + (6Z,9Z,12Z,15Z,18Z)-3-Oxotetracosapentaenoyl-CoA (R07953, EC 2.3.1.16, 2.3.1.176). Catalysed by acetyl-CoA acyltransferase 1: acaa1; sterol carrier protein 2: scp2a.

[Further reactions]
- (4Z,7Z,10Z,13Z,16Z,19Z)-Docosahexaenoyl-CoA => (4Z,7Z,10Z,13Z,16Z,19Z)-Docosahexaenoic acid. (4Z,7Z,10Z,13Z,16Z,19Z)-Docosahexaenoyl-CoA + H2O <=> CoA + (4Z,7Z,10Z,13Z,16Z,19Z)-Docosahexaenoic acid (R08180, EC 3.1.2.2). Catalysed by acyl-coenzyme A thioesterase 1/2/4: 134310595, 134310603.
- Palmitoyl-CoA => Hexadecanoic acid. Palmitoyl-CoA + H2O <=> CoA + Hexadecanoic acid (R01274, EC 3.1.2.2). Catalysed by acyl-coenzyme A thioesterase 1/2/4: 134310595, 134310603; acyl-coenzyme A thioesterase 7: acot7 (134317800).
- Palmitoyl-CoA => 3-Oxostearoyl-CoA + CO2 + CoA. Malonyl-CoA + Palmitoyl-CoA <=> 3-Oxostearoyl-CoA + CoA + CO2 (R07758, EC 2.3.1.199). Catalysed by elongation of very long chain fatty acids protein 6: elovl6 (134319377).
- 3-Oxostearoyl-CoA + NADPH + H+ => NADP+ + 3-Hydroxyoctadecanoyl-CoA. 3-Oxostearoyl-CoA + NADPH + H+ <=> 3-Hydroxyoctadecanoyl-CoA + NADP+ (R07759, EC 1.1.1.330). Catalysed by 17beta-estradiol 17-dehydrogenase / very-long-chain 3-oxoacyl-CoA reductase: hsd20b2 (134303402), hsd17b12b (134304186), hsd17b12a (134319972).
- 3-Hydroxyoctadecanoyl-CoA => (2E)-Octadecenoyl-CoA. 3-Hydroxyoctadecanoyl-CoA <=> (2E)-Octadecenoyl-CoA + H2O (R07760, EC 4.2.1.134). Catalysed by very-long-chain (3R)-3-hydroxyacyl-CoA dehydratase: hacd1 (134311466), hacd4 (134312266), hacd3 (134323235), hacd2 (134323967).
- NADPH + H+ + (2E)-Octadecenoyl-CoA => Stearoyl-CoA. (2E)-Octadecenoyl-CoA + NADPH + H+ <=> Stearoyl-CoA + NADP+ (R07761, EC 1.3.1.93). Catalysed by very-long-chain enoyl-CoA reductase: tecrl2b (134302266), tecra (134309205), tecrb (134329465).
- Stearoyl-CoA => Oleoyl-CoA. Stearoyl-CoA + 2 Ferrocytochrome b5 + Oxygen + 2 H+ <=> Oleoyl-CoA + 2 Ferricytochrome b5 + 2 H2O (R02222, EC 1.14.19.1). Catalysed by stearoyl-CoA desaturase (Delta-9 desaturase): scdb (134315169), 134332881.
- Oleoyl-CoA => (9Z)-Octadecenoic acid. Oleoyl-CoA + H2O <=> CoA + (9Z)-Octadecenoic acid (R08176, EC 3.1.2.2). Catalysed by acyl-coenzyme A thioesterase 1/2/4: 134310595, 134310603; acyl-coenzyme A thioesterase 7: acot7.
- Linoleoyl-CoA => gamma-Linolenoyl-CoA. Linoleoyl-CoA + 2 Ferrocytochrome b5 + Oxygen + 2 H+ <=> gamma-Linolenoyl-CoA + 2 Ferricytochrome b5 + 2 H2O (R03814, EC 1.14.19.3). Catalysed by acyl-CoA 6-desaturase (Delta-6 desaturase): fads2 (134311758).
- gamma-Linolenoyl-CoA => (6Z,9Z,12Z)-Octadecatrienoic acid. gamma-Linolenoyl-CoA + H2O <=> CoA + (6Z,9Z,12Z)-Octadecatrienoic acid (R08181, EC 3.1.2.2). Catalysed by acyl-coenzyme A thioesterase 1/2/4: 134310595, 134310603; acyl-coenzyme A thioesterase 7: acot7.
- Linoleoyl-CoA => Linoleate. Linoleoyl-CoA + H2O <=> CoA + Linoleate (R08177, EC 3.1.2.2). Catalysed by acyl-coenzyme A thioesterase 1/2/4: 134310595, 134310603; acyl-coenzyme A thioesterase 7: acot7.
- (9Z,12Z,15Z)-Octadecatrienoyl-CoA => (6Z,9Z,12Z,15Z)-Octadecatetraenoyl-CoA. (9Z,12Z,15Z)-Octadecatrienoyl-CoA + 2 Ferrocytochrome b5 + Oxygen + 2 H+ <=> (6Z,9Z,12Z,15Z)-Octadecatetraenoyl-CoA + 2 Ferricytochrome b5 + 2 H2O (R07933, EC 1.14.19.3). Catalysed by acyl-CoA 6-desaturase (Delta-6 desaturase): fads2.
- (9Z,12Z,15Z)-Octadecatrienoyl-CoA => (9Z,12Z,15Z)-Octadecatrienoic acid. (9Z,12Z,15Z)-Octadecatrienoyl-CoA + H2O <=> CoA + (9Z,12Z,15Z)-Octadecatrienoic acid (R08178, EC 3.1.2.2). Catalysed by acyl-coenzyme A thioesterase 1/2/4: 134310595, 134310603; acyl-coenzyme A thioesterase 7: acot7.
- Oleoyl-CoA => (6Z,9Z)-Octadecadienoyl-CoA. Oleoyl-CoA + 2 Ferrocytochrome b5 + Oxygen + 2 H+ <=> (6Z,9Z)-Octadecadienoyl-CoA + 2 Ferricytochrome b5 + 2 H2O (R12167, EC 1.14.19.3). Catalysed by acyl-CoA 6-desaturase (Delta-6 desaturase): fads2.
- Stearoyl-CoA => Octadecanoic acid. Stearoyl-CoA + H2O <=> CoA + Octadecanoic acid (R08174, EC 3.1.2.2). Catalysed by acyl-coenzyme A thioesterase 1/2/4: 134310595, 134310603; acyl-coenzyme A thioesterase 7: acot7.
- Eicosanoyl-CoA => Icosanoic acid. Eicosanoyl-CoA + H2O <=> CoA + Icosanoic acid (R08175, EC 3.1.2.2). Catalysed by acyl-coenzyme A thioesterase 1/2/4: 134310595, 134310603.
- (9Z,12Z,15Z,18Z,21Z)-Tetracosapentaenoyl-CoA => (6Z,9Z,12Z,15Z,18Z,21Z)-Tetracosahexaenoyl-CoA. (9Z,12Z,15Z,18Z,21Z)-Tetracosapentaenoyl-CoA + 2 Ferrocytochrome b5 + Oxygen + 2 H+ <=> (6Z,9Z,12Z,15Z,18Z,21Z)-Tetracosahexaenoyl-CoA + 2 Ferricytochrome b5 + 2 H2O (R11110, EC 1.14.19.3). Catalysed by acyl-CoA 6-desaturase (Delta-6 desaturase): fads2.
- (9Z,12Z,15Z,18Z)-Tetracosatetraenoyl-CoA => (6Z,9Z,12Z,15Z,18Z)-Tetracosapentaenoyl-CoA. (9Z,12Z,15Z,18Z)-Tetracosatetraenoyl-CoA + 2 Ferrocytochrome b5 + Oxygen + 2 H+ <=> (6Z,9Z,12Z,15Z,18Z)-Tetracosapentaenoyl-CoA + 2 Ferricytochrome b5 + 2 H2O (R11111, EC 1.14.19.3). Catalysed by acyl-CoA 6-desaturase (Delta-6 desaturase): fads2.
- Icosenoyl-CoA => (8Z,11Z)-Icosadienoyl-CoA. Icosenoyl-CoA + 2 Ferrocytochrome b5 + Oxygen + 2 H+ <=> (8Z,11Z)-Icosadienoyl-CoA + 2 Ferricytochrome b5 + 2 H2O (R12168, EC 1.14.19.3). Catalysed by acyl-CoA 6-desaturase (Delta-6 desaturase): fads2.
- (11Z,14Z,17Z)-Icosatrienoyl-CoA => (8Z,11Z,14Z,17Z)-Icosatetraenoyl-CoA. (11Z,14Z,17Z)-Icosatrienoyl-CoA + 2 Ferrocytochrome b5 + Oxygen + 2 H+ <=> (8Z,11Z,14Z,17Z)-Icosatetraenoyl-CoA + 2 Ferricytochrome b5 + 2 H2O (R12170, EC 1.14.19.3). Catalysed by acyl-CoA 6-desaturase (Delta-6 desaturase): fads2.
- (5Z,8Z,11Z,14Z,17Z)-Icosapentaenoyl-CoA => (5Z,8Z,11Z,14Z,17Z)-Icosapentaenoic acid. (5Z,8Z,11Z,14Z,17Z)-Icosapentaenoyl-CoA + H2O <=> CoA + (5Z,8Z,11Z,14Z,17Z)-Icosapentaenoic acid (R08179, EC 3.1.2.2). Catalysed by acyl-coenzyme A thioesterase 1/2/4: 134310595, 134310603.
- (11Z,14Z)-Icosadienoyl-CoA => 8,11,14-Eicosatrienoyl-CoA. (11Z,14Z)-Icosadienoyl-CoA + 2 Ferrocytochrome b5 + Oxygen + 2 H+ <=> 8,11,14-Eicosatrienoyl-CoA + 2 Ferricytochrome b5 + 2 H2O (R12171, EC 1.14.19.3). Catalysed by acyl-CoA 6-desaturase (Delta-6 desaturase): fads2.
- 8,11,14-Eicosatrienoyl-CoA => Dihomo-gamma-linolenate. 8,11,14-Eicosatrienoyl-CoA + H2O <=> CoA + Dihomo-gamma-linolenate (R08182, EC 3.1.2.2). Catalysed by acyl-coenzyme A thioesterase 1/2/4: 134310595, 134310603.
- Arachidonyl-CoA => Arachidonate. Arachidonyl-CoA + H2O <=> CoA + Arachidonate (R08183, EC 3.1.2.2). Catalysed by acyl-coenzyme A thioesterase 1/2/4: 134310595, 134310603.
- Palmitoyl-CoA => Sapienoyl-CoA. Palmitoyl-CoA + 2 Ferrocytochrome b5 + Oxygen + 2 H+ <=> Sapienoyl-CoA + 2 Ferricytochrome b5 + 2 H2O (R12172, EC 1.14.19.3). Catalysed by acyl-CoA 6-desaturase (Delta-6 desaturase): fads2.
- Palmitoyl-CoA => Palmitoleoyl-CoA. Palmitoyl-CoA + 2 Ferrocytochrome b5 + Oxygen + 2 H+ <=> Palmitoleoyl-CoA + 2 Ferricytochrome b5 + 2 H2O (R12173, EC 1.14.19.1). Catalysed by stearoyl-CoA desaturase (Delta-9 desaturase): scdb, 134332881.

[Other genes on the map]
- 134301802: bile acid-CoA:amino acid N-acyltransferase [K00659; EC 2.3.1.65, 3.1.2.27, 3.1.2.2]
- elovl2 (134300719): elongation of very long chain fatty acids protein 2 [K10205; EC 2.3.1.199]
- elovl5 (134314999): elongation of very long chain fatty acids protein 5 [K10244; EC 2.3.1.199]
- elovl1a (134302439): elongation of very long chain fatty acids protein 1 [K10247; EC 2.3.1.199]
- elovl1b (134331947): elongation of very long chain fatty acids protein 1 [K10247; EC 2.3.1.199]
- elovl4a (134309887): elongation of very long chain fatty acids protein 4 [K10249; EC 2.3.1.199]
- elovl8b (134318100): elongation of very long chain fatty acids protein 4 [K10249; EC 2.3.1.199]
- elovl4b (134333422): elongation of very long chain fatty acids protein 4 [K10249; EC 2.3.1.199]

[Modules complete in this genome]
- Fatty acid elongation in endoplasmic reticulum (M00415)
- beta-Oxidation, peroxisome, VLCFA (M00861)
